A KEGG organism pathway
Organism: Corynebacterium aurimucosum (Prokaryotes > Bacteria > Actinomycetota > Corynebacterium)
Derived from the reference map by orthology, which does not show that the pathway is active here.

Reactions
  3-Hydroxypimeloyl-CoA => 3-Oxopimeloyl-CoA. 3-Hydroxypimeloyl-CoA + NAD+ <=> 3-Oxopimeloyl-CoA + NADH + H+ (R05305, EC 1.1.1.35). Catalysed by 3-hydroxyacyl-CoA dehydrogenase: fadB (cauri_0585).
  Glutaryl-CoA => Crotonoyl-CoA. Glutaryl-CoA + Electron-transferring flavoprotein <=> Crotonoyl-CoA + Reduced electron-transferring flavoprotein + CO2 (R02488, EC 1.3.8.6). Catalysed by glutaryl-CoA dehydrogenase: cauri_0583, fadE1 (cauri_0633), fadE2 (cauri_0874).
  Crotonoyl-CoA => (S)-3-Hydroxybutanoyl-CoA. (S)-3-Hydroxybutanoyl-CoA <=> Crotonoyl-CoA + H2O (R03026, EC 4.2.1.17). Catalysed by enoyl-CoA hydratase: echA1 (cauri_0870).
  Acetoacetyl-CoA => Acetyl-CoA. 2 Acetyl-CoA <=> CoA + Acetoacetyl-CoA (R00238, EC 2.3.1.9). Catalysed by acetyl-CoA C-acetyltransferase: bktB (cauri_0586), fadA1 (cauri_0868), fadA2 (cauri_2168).

Compounds on the reference map, across all species
Pyruvate; Acetyl-CoA; Oxaloacetate; Acetaldehyde; Catechol; Succinyl-CoA; Phenol; 4-Hydroxybenzoate; Benzoate; 2,3-Dihydroxybenzoate; 3,4-Dihydroxybenzoate; Acetoacetyl-CoA; Benzoyl-CoA; Glutaryl-CoA; Hydroquinone; 3-Hydroxybenzoate; 2-Hydroxy-2,4-pentadienoate; 2,5-Dihydroxybenzoate; 2-Hydroxymuconate semialdehyde; 3-Oxoadipate; Crotonoyl-CoA; Pimeloyl-CoA; (S)-3-Hydroxybutanoyl-CoA; 3-Carboxy-cis,cis-muconate; 2-Carboxy-2,5-dihydro-5-oxofuran-2-acetate; Benzene; Resorcinol; 2-Maleylacetate; 3-Oxoadipyl-CoA; Glutaconyl-1-CoA; cis,cis-Muconate; 2-Hydroxymuconate; 4-Methoxybenzoate; Benzene-1,2,4-triol; 4-Hydroxybenzoyl-CoA; gamma-Oxalocrotonate; 2-Oxo-2,3-dihydrofuran-5-acetate; 4-Hydroxy-2-oxopentanoate; 2-Pyrone-4,6-dicarboxylate; 3-Hydroxy-cis,cis-muconate; cis-1,2-Dihydrobenzene-1,2-diol; 4-Carboxy-4-hydroxy-2-oxoadipate; (1E,3E)-4-Hydroxybuta-1,3-diene-1,2,4-tricarboxylate; (1E)-4-Oxobut-1-ene-1,2,4-tricarboxylate; 3-Carboxy-2-hydroxymuconate semialdehyde; 4-Carboxy-2-hydroxymuconate semialdehyde; 3-Carboxy-2,5-dihydro-5-oxofuran-2-acetate; 2-Hydroxy-2-hydropyrone-4,6-dicarboxylate; Parapyruvate; 4-Methylene-2-oxoglutarate; (1R,6S)-1,6-Dihydroxycyclohexa-2,4-diene-1-carboxylate; Cyclohexa-1,5-diene-1-carbonyl-CoA; 2-Aminobenzenesulfonate; 3-Sulfocatechol; 3-Hydroxypimeloyl-CoA; 3-Oxopimeloyl-CoA; 6-Carboxyhex-2-enoyl-CoA; 6-Hydroxycyclohex-1-ene-1-carbonyl-CoA; Cyclohexa-2,5-diene-1-carbonyl-CoA; Cyclohexa-1,4-diene-1-carbonyl-CoA; Cyclohex-1-ene-1-carbonyl-CoA; 2-Hydroxycyclohexane-1-carbonyl-CoA; 2-Oxocyclohexane-1-carbonyl-CoA; 6-Oxocyclohex-1-ene-1-carbonyl-CoA; Cyclohexane-1-carboxylate; Cyclohexane-1-carbonyl-CoA; 5-Carboxy-2-pentenoyl-CoA; (S)-5-Oxo-2,5-dihydrofuran-2-acetate; 3,4-Didehydroadipyl-CoA; 3,4-Didehydroadipyl-CoA semialdehyde; 2,3-Epoxy-2,3-dihydrobenzoyl-CoA; 2,6-Dihydroxybenzoate

This pathway is Benzoate degradation - Corynebacterium aurimucosum.
KEGG pathway car00362
Class: Metabolism > Xenobiotics biodegradation and metabolism

Related pathways
  Glycolysis / Gluconeogenesis; Citrate cycle (TCA cycle); Tyrosine metabolism; Phenylalanine metabolism; Aminobenzoate degradation; Folate biosynthesis
